L-asparagine biosynthesis in Lawsonibacter faecis

Class: Amino-acid biosynthesis. Proteins placed by automatic annotation (unreviewed entries).

Sub-pathway: L-asparagine from L-aspartate (ammonia route)
Step 1 of 1: aspartate--ammonia ligase (EC 6.3.1.1). Genes: asnA (H8S62_10420, A0A8J6MGT7)
  L-aspartate + NH4(+) + ATP = L-asparagine + AMP + diphosphate + H(+) [RHEA:11372]
